Complex: Predicted complex PHC1-SFMBT2
Organism: Homo sapiens
Complex Portal accession: CPX-18208

Components:
1. PHC1 (Polyhomeotic-like protein 1, UniProt P78364)
2. SFMBT2 (Scm-like with four MBT domains protein 2, UniProt Q5VUG0)

hu.MAP: huMAP3_14833.1
Evidence: machine learning method evidence used in automatic assertion (ECO:0008004)